Valine, leucine and isoleucine degradation in Paraburkholderia sacchari LMG 19450
Subsystem of EMBL GEMs Paraburkholderia sacchari LMG 19450, a genome-scale metabolic model of Paraburkholderia sacchari LMG 19450. It holds 7 reactions and 8 genes.
The model file names no subsystems; reactions are grouped by the subsystem or pathway that their identifiers have in BiGG, VMH, KEGG or MetaCyc, so a group may be only a fragment of its pathway.

- H2O + 2-Methylprop-2-enoyl-CoA => (S)-3-Hydroxyisobutyryl-CoA in the cytosol. 3-hydroxyacyl-CoA dehydratase (3-hydroxyisobutyryl-CoA) (mitochondria) (EC 4.2.1.17), no gene assigned.
- H2O + Trans-2-Methylbut-2-enoyl-CoA <=> (S)-3-Hydroxy-2-methylbutyryl-CoA in the cytosol. 2 Methylprop 2 enoyl CoA  2 Methylbut 2 enoyl CoA (EC 4.2.1.17), encoded by WP_035527761.1.
- NAD+ + (S)-3-Hydroxy-2-methylbutyryl-CoA <=> H+ + NADH + 2-Methyl-3-acetoacetyl-CoA in the cytosol. 3 hydroxyacyl CoA dehydrogenase  2 Methylacetoacetyl CoA (EC 1.1.1.35), encoded by WP_035534675.1.
- CoA + 2-Methyl-3-acetoacetyl-CoA => Acetyl-CoA + Propanoyl-CoA in the cytosol. 2-Methylacetyl-CoA thiolase (EC 2.3.1.9), encoded by WP_035534678.1 or WP_084226043.1.
- 4-Methyl-2-oxopentanoate + CoA + NAD+ => CO2 + NADH + Isovaleryl-CoA in the cytosol. 2-oxoisovalerate dehydrogenase (acylating; 4-methyl-2-oxopentaoate) (EC 1.2.1.25), encoded by WP_035524766.1 and WP_035524767.1 and WP_035524768.1 and WP_035531180.1.
- 3-Methyl-2-oxobutanoate + CoA + NAD+ => CO2 + NADH + Isobutyryl-CoA in the cytosol. 2-oxoisovalerate dehydrogenase (acylating; 3-methyl-2-oxobutanoate) (EC 1.2.1.25), encoded by WP_035524766.1 and WP_035524767.1 and WP_035524768.1 and WP_035531180.1.
- (S)-3-Methyl-2-oxopentanoate + CoA + NAD+ => CO2 + NADH + 2-Methylbutanoyl-CoA in the cytosol. 2-oxoisovalerate dehydrogenase (acylating; 3-methyl-2-oxopentanoate) (EC 1.2.1.25), encoded by WP_035524766.1 and WP_035524767.1 and WP_035524768.1 and WP_035531180.1.

Genes: WP_035527761.1, WP_035534675.1, WP_035534678.1, WP_084226043.1, WP_035524766.1, WP_035524767.1, WP_035524768.1, WP_035531180.1